A KEGG organism pathway
Organism: Peptoclostridium acidaminophilum (Prokaryotes > Bacteria > Clostridia > Peptoclostridium)
Derived from the reference map by orthology, which does not show that the pathway is active here.

[Reaction sequence 1 (genes listed for only part of it)]
1. Oxaloacetate + Acetyl-CoA <=> Citrate. Citrate + CoA <=> Acetyl-CoA + H2O + Oxaloacetate (R00351, EC 2.3.3.5). Catalysed by 2-methylcitrate synthase: gltA (EAL2_c15430).
2. Citrate <=> Isocitrate. Reaction R01325 then R01900 or R01324. No gene is listed for this step.
3. Isocitrate => 2-Oxoglutarate. Isocitrate + NADP+ <=> Oxalosuccinate + NADPH + H+ (R01899, EC 1.1.1.42). Catalysed by isocitrate dehydrogenase: icd (EAL2_c15640). Then: Oxalosuccinate <=> 2-Oxoglutarate + CO2 (R00268, EC 1.1.1.42). Catalysed by isocitrate dehydrogenase: icd. Alternatively: Isocitrate + NADP+ <=> 2-Oxoglutarate + CO2 + NADPH + H+ (R00267, EC 1.1.1.42). Catalysed by isocitrate dehydrogenase: icd.

[Further reactions]
  2-Oxoglutarate <=> Succinyl-CoA. 2 Reduced ferredoxin + Succinyl-CoA + CO2 + 2 H+ <=> 2 Oxidized ferredoxin + 2-Oxoglutarate + CoA (R01197, EC 1.2.7.11, 1.2.7.3). Catalysed by 2-oxoglutarate/2-oxoacid ferredoxin oxidoreductase subunit alpha: vorB (EAL2_c18390), korA (EAL2_808p04510), vorB (EAL2_808p05020); 2-oxoglutarate/2-oxoacid ferredoxin oxidoreductase subunit beta: vorA2 (EAL2_c18380), korB (EAL2_808p04530), EAL2_808p04560, vorA2 (EAL2_808p05010); 2-oxoglutarate ferredoxin oxidoreductase subunit delta: EAL2_c18400, EAL2_808p05030; 2-oxoglutarate ferredoxin oxidoreductase subunit gamma: vorA1 (EAL2_c18370), vorA1 (EAL2_808p05000).
  Fumarate <=> (S)-Malate. (S)-Malate <=> Fumarate + H2O (R01082, EC 4.2.1.2). Catalysed by fumarate hydratase subunit alpha: EAL2_c18660; fumarate hydratase subunit beta: fumA (EAL2_c18630).
  Pyruvate <=> Acetyl-CoA. 2 Reduced ferredoxin + Acetyl-CoA + CO2 + 2 H+ <=> 2 Oxidized ferredoxin + Pyruvate + CoA (R01196, EC 1.2.7.1, 1.2.7.11). Catalysed by pyruvate ferredoxin oxidoreductase alpha subunit: porA (EAL2_808p03840); pyruvate ferredoxin oxidoreductase beta subunit: porB (EAL2_808p03850); pyruvate ferredoxin oxidoreductase delta subunit: EAL2_808p03830; pyruvate ferredoxin oxidoreductase gamma subunit: porC (EAL2_808p03820); 2-oxoglutarate/2-oxoacid ferredoxin oxidoreductase subunit alpha: vorB, korA; 2-oxoglutarate/2-oxoacid ferredoxin oxidoreductase subunit beta: vorA2, korB, EAL2_808p04560; pyruvate-ferredoxin/flavodoxin oxidoreductase: nifJ (EAL2_c01020).
  Oxaloacetate => Phosphoenolpyruvate. ATP + Oxaloacetate <=> ADP + Phosphoenolpyruvate + CO2 (R00341, EC 4.1.1.49). Catalysed by phosphoenolpyruvate carboxykinase (ATP): EAL2_c16910.
  Pyruvate => Oxaloacetate. ATP + Pyruvate + HCO3- <=> ADP + Orthophosphate + Oxaloacetate (R00344, EC 6.4.1.1). Catalysed by pyruvate carboxylase: pyc (EAL2_c12470).

Name of this pathway: Citrate cycle (TCA cycle) - Peptoclostridium acidaminophilum
KEGG pathway eac00020
Class: Metabolism > Carbohydrate metabolism

[Modules complete in this genome]
  Citrate cycle, first carbon oxidation, oxaloacetate => 2-oxoglutarate (M00010)
  Gluconeogenesis, oxaloacetate => fructose-6P (M00003)
  Pyruvate oxidation, pyruvate => acetyl-CoA (M00307)
